Flagellar assembly - Thermotoga neapolitana
KEGG pathway tna02040
Organism: Thermotoga neapolitana (Prokaryotes > Bacteria > Thermotogota > Thermotoga)
Projected from a reference pathway through KEGG orthologs, so not all of it need apply to this organism.
Class: Cellular Processes > Cell motility

Genes:
CTN_1225: Flagellar hook-basal body complex protein fliE [K02408]
CTN_0464: Flagellar M-ring protein [K02409]
CTN_0465: Flagellar motor switch protein fliG [K02410]
CTN_0466: Flagellar export/assembly protein [K02411]
CTN_0467: Flagellum-specific ATP synthase [K02412; EC 7.4.2.8]
CTN_0159: Flagellar export protein FliJ [K02413]
CTN_1908: Flagellar protein [K02415]
CTN_1907: Flagellar motor switch protein FliM [K02416]
CTN_1906: CheC, inhibitor of MCP methylation [K02417]
CTN_1886: Flagellar biosynthesis protein FliZ [K02418]
CTN_1887: Flagellar biosynthesis protein FliP [K02419]
CTN_1888: Flagellar biosynthetic protein FliQ [K02420]
CTN_1665: Flagellar biosynthetic protein fliR [K02421]
CTN_1667: Flagellar biosynthesis protein FlhA [K02400]
CTN_1666: Flagellar biosynthesis protein FlhB [K02401]
CTN_1124: Flagellar protein FlgA [K02386]
CTN_1227: Flagellar basal-body rod protein FlgB [K02387]
CTN_1226: Flagellar basal-body rod protein FlgC [K02388]
CTN_1913: Basal-body rod modification protein FlgD [K02389]
CTN_1912: Putative uncharacterized protein [K02390]
CTN_1126: Flagellar basal-body rod protein FlgF [K02391]
CTN_1125: Flagellar basal-body rod protein FlgG [K02392]
CTN_1123: Flagellar L-ring protein precursor [K02393]
CTN_1122: Flagellar P-ring protein precursor [K02394]
CTN_0024: Flagellar-related protein [K02395]
CTN_0609: Flagellar hook-associated protein 1 [K02396]
CTN_0610: Flagellar hook-associated protein 3 [K02397]
CTN_0558: Flagellin [K02406]
CTN_1822: Flagellin [K02406]
CTN_1447: Flagellar hook-associated protein 2 [K02407]
CTN_1397: Flagellar protein FliS [K02422]
CTN_1910: Motility protein A [K02556]
CTN_1909: Motility protein B [K02557]
CTN_0607: Anti-sigma-28 factor, FlgM [K02398]
CTN_1042: RNA polymerase sigma factor rpoD [K03086]
CTN_1673: RNA polymerase, sigma 28 subunit, FliA/WhiG [K02405]
